Pathway: Cysteine and methionine metabolism - Anaerococcus sp. AH8042_DFU013_CI05
KEGG pathway anz00270
Organism: Anaerococcus sp. AH8042_DFU013_CI05 (Prokaryotes > Bacteria > other Bacillota > Anaerococcus)
Genes are placed on KEGG's reference pathway by orthology. The organism may not use every step.
Only part of this genome's gene assignments is listed here.
Class: Metabolism > Amino acid metabolism

[Cysteine biosynthesis, serine => cysteine (module M00021, complete in this genome)]
1. L-Serine <=> O-Acetyl-L-serine. L-Serine + Acetyl-CoA <=> O-Acetyl-L-serine + CoA (R00586, EC 2.3.1.30). Catalysed by serine O-acetyltransferase: epsC (ACKRLN_00490).
2. O-Acetyl-L-serine + Hydrogen sulfide => L-Cysteine. O-Acetyl-L-serine + Hydrogen sulfide <=> L-Cysteine + Acetate (R00897, EC 2.5.1.47). Catalysed by cysteine synthase: cysK (ACKRLN_00485).

[Further reactions]
L-Methionine => S-Adenosyl-L-methionine. Orthophosphate + Diphosphate + S-Adenosyl-L-methionine <=> ATP + L-Methionine + H2O (R00177, EC 2.5.1.6). Catalysed by S-adenosylmethionine synthetase: metK (ACKRLN_08765).
Mercaptopyruvate => 3-Mercaptolactate. 3-Mercaptolactate + NAD+ <=> Mercaptopyruvate + NADH + H+ (R03104, EC 1.1.1.27). Catalysed by L-lactate dehydrogenase: ACKRLN_02200, ACKRLN_07285.
O-Phospho-L-serine => L-Cysteine. O-Phospho-L-serine + Hydrogen sulfide <=> L-Cysteine + Orthophosphate (R07274, EC 2.5.1.47). Catalysed by cysteine synthase: cysK.

[Modules complete in this genome]
Cysteine biosynthesis, serine => cysteine (M00021)
